GZMB: predicted functional interactions
Reactome functional interaction network. Organism: Homo sapiens.

GZMB has a predicted functional interaction (classifier score) with CD2 (0.91), ELANE (0.88), FASLG (0.90), GNLY (0.89), GZMA (0.95), GZMH (0.94), GZMK (0.90), NKG7 (0.90).